sjapgem S.japonica carotenoid curated: L-ornithine biosynthesis II
Organism: Saccharina japonica
3 reactions and 5 genes.

- L-ornithine + 2-oxoglutarate <=> L-glutamate + L-glutamate-5-semialdehyde in the cytosol. Ornithine--oxo-glutarate aminotransferase, encoded by SJ09475.
- L-glutamate + ATP => γ-L-glutamyl 5-phosphate + ADP in the cytosol. glutamate 5-kinase, encoded by (SJ09366) or (SJ02923) or (SJ06433) or (SJ22406).
- H+ + γ-L-glutamyl 5-phosphate + NADPH => L-glutamate-5-semialdehyde + phosphate + NADP+ in the cytosol. glutamate-5-semialdehyde dehydrogenase, encoded by (SJ02923) or (SJ22406).

Genes: SJ09366, SJ02923, SJ06433, SJ22406, SJ09475